Organism: Danio rerio

Inferred computationally, by protein orthology, from the curated human pathway; names of forms and residue numbers follow that pathway's proteins.

Steps, following the curated links (steps without a link are placed after those that make their inputs):

Reaction 1: ESR1 binds to TFF1 gene promoter
Inputs: ESR1 dimer:estrogen + TFF1 gene:FOXA1:GATA3
Outputs: ESR1:estrogen:TFF1 gene:FOXA1:GATA3
Location: nucleoplasm
Where:
  ESR1 dimer:estrogen = complex of 2 Estrogens, 2 ESR1
  Estrogens = any of E1, EST17b, estriol, estetrol
  E1 = estrone
  EST17b = 17beta-estradiol
  TFF1 gene:FOXA1:GATA3 = complex of FOXA1, GATA3, Ghost homologue of TFF1 gene
  ESR1:estrogen:TFF1 gene:FOXA1:GATA3 = complex of ESR1 dimer:estrogen, TFF1 gene:FOXA1:GATA3
Evidence (PubMed): 18805503, 11136970, 18322535, 23172872, 2919170, 14675539, 9388265, 16980581, 22056668, 17013392, 16087863, 11452016, 23192763
Next: step 2

Reaction 2: DDX5 binds ESR1:estrogen:TFF1 gene promoter
Inputs: DDX5 + ESR1:estrogen:TFF1 gene:FOXA1:GATA3
Outputs: ESR1:estrogen:TFF1 gene:FOXA1:GATA3:DDX5
Location: nucleoplasm
Where:
  ESR1:estrogen:TFF1 gene:FOXA1:GATA3:DDX5 = complex of DDX5, ESR1:estrogen:TFF1 gene:FOXA1:GATA3
Evidence (PubMed): 15343269, 14675539, 19718048, 28539435, 11682626, 17495528
Next: step 3, step 5

Reaction 3: TBP and TFIIA bind TATA box on ESR1:estrogen bound TFF1 gene promoter
Inputs: TFIIA + ESR1:estrogen:TFF1 gene:FOXA1:GATA3:DDX5 + TBP
Outputs: TBP:TFIIA:DDX5:ESR1:estrogen:TFF1 gene:FOXA1:GATA3
Location: nucleoplasm
Where:
  TFIIA = complex of GTF2A2, GTF2A1(1-274), GTF2A1(275-376)
  TBP:TFIIA:DDX5:ESR1:estrogen:TFF1 gene:FOXA1:GATA3 = complex of TFIIA, ESR1:estrogen:TFF1 gene:FOXA1:GATA3:DDX5, TBP
Evidence (PubMed): 14675539, 17495528

Reaction 4: CARM1 binds TBP:TFIIA:DDX5:ESR1:estrogen:TFF1 gene
Inputs: TBP:TFIIA:DDX5:ESR1:estrogen:TFF1 gene:FOXA1:GATA3 + CARM1
Outputs: CARM1:TBP:TFIIA:DDX5:ESR1:estrogen:TFF1 gene:FOXA1:GATA3
Location: nucleoplasm
Where:
  CARM1:TBP:TFIIA:DDX5:ESR1:estrogen:TFF1 gene:FOXA1:GATA3 = complex of TBP:TFIIA:DDX5:ESR1:estrogen:TFF1 gene:FOXA1:GATA3, CARM1
Evidence (PubMed): 12498683, 14631847, 14675539, 11010967
Next: step 6

Reaction 5: PRMT1 binds TBP:TFIIA:DDX5:ESR1:estrogen:TFF1 gene
Inputs: PRMT1 + TBP:TFIIA:DDX5:ESR1:estrogen:TFF1 gene:FOXA1:GATA3
Outputs: ESR1:estrogen:TFF1 gene:DDX5:TBP:TFIIA:PRMT1:FOXA1:GATA3
Location: nucleoplasm
Where:
  ESR1:estrogen:TFF1 gene:DDX5:TBP:TFIIA:PRMT1:FOXA1:GATA3 = complex of PRMT1, TBP:TFIIA:DDX5:ESR1:estrogen:TFF1 gene:FOXA1:GATA3
Evidence (PubMed): 14631847, 14675539, 28539435
Next: step 6

Reaction 6: Histone acetyltransferases are recruited to the TFF1 gene
Inputs: histone acetyltransferases + ESR1:estrogen:TFF1 gene:FOXA1:GATA3:DDX5:TBP:TFIIA:CARM1,PRMT1
Outputs: ESR1:estrogen:TFF1gene:FOXA1:GATA3:DDX5:TBP:TFIIA:CARM1,PRMT1:HATs
Location: nucleoplasm
Where:
  histone acetyltransferases = any of NCOA1, kat5a, CITED1, KAT2B
  ESR1:estrogen:TFF1 gene:FOXA1:GATA3:DDX5:TBP:TFIIA:CARM1,PRMT1 = any of CARM1:TBP:TFIIA:DDX5:ESR1:estrogen:TFF1 gene:FOXA1:GATA3, ESR1:estrogen:TFF1 gene:DDX5:TBP:TFIIA:PRMT1:FOXA1:GATA3
  ESR1:estrogen:TFF1gene:FOXA1:GATA3:DDX5:TBP:TFIIA:CARM1,PRMT1:HATs = complex of histone acetyltransferases, ESR1:estrogen:TFF1 gene:FOXA1:GATA3:DDX5:TBP:TFIIA:CARM1,PRMT1
Evidence (PubMed): 14675539, 28539435

Reaction 7: KDM1A is recruited to MYC and BCL2 genes
Inputs: MYC gene, BLC2 gene:H3K9me2, HIST1H2AC nucleosome:ESR1:ESTG + KDM1A
Outputs: MYC gene, BCL2 gene: H3K9me2, HIST1H2AC nucleosome:ESR1:ESTG:KDM1A
Location: nucleoplasm
Where:
  MYC gene, BLC2 gene:H3K9me2, HIST1H2AC nucleosome:ESR1:ESTG = complex of ESR1 dimer:ESTG, Nucleosome with H3K9me2 and HIST1H2AC:, Ghost homologue of MYC gene, BCL2 gene
  ESR1 dimer:ESTG = complex of 2 ESTG, ESR1 homodimer
  ESTG = estrogen
  ESR1 homodimer = complex of 2 ESR1
  Nucleosome with H3K9me2 and HIST1H2AC: = complex of 2 Histone H2B, 2 si:ch1073-159d7.2, 2 Ghost homologue of HIST1H2AC, 2 Me2K10-HIST1H3A (hist2h3ca1)
  Histone H2B = any of hist2h2l, Homologues of HIST1H2BA
  Homologues of HIST1H2BA = any of si:dkey-23a13.22, HIST1H2BA (zgc:173585), HIST1H2BA (zgc:173587), LOC570661 (zgc:194989), HIST1H2BA homologue R4GE15, si:dkey-261m9.19, si:dkey-261m9.6
  Me2K10-HIST1H3A (hist2h3ca1): with N6,N6-dimethyl-L-lysine at 10
  MYC gene, BCL2 gene: H3K9me2, HIST1H2AC nucleosome:ESR1:ESTG:KDM1A = complex of MYC gene, BLC2 gene:H3K9me2, HIST1H2AC nucleosome:ESR1:ESTG, KDM1A
Evidence (PubMed): 18187655, 19098913, 24371278, 17277772
Next: step 8

Reaction 8: KDM1A demethylates H3 on MYC and BCL genes in response to estrogen
Inputs: MYC gene, BCL2 gene: H3K9me2, HIST1H2AC nucleosome:ESR1:ESTG:KDM1A
Outputs: MYC gene, BCL2 gene:HIST1H2AC nucleosome:ESR1:ESTG + KDM1A
Location: nucleoplasm
Catalysed by: MYC gene, BCL2 gene: H3K9me2, HIST1H2AC nucleosome:ESR1:ESTG:KDM1A, histone H3K9 demethylase activity (active unit: KDM1A) (EC 1.14.11.66, 1.14.11.65)
Where:
  MYC gene, BCL2 gene:HIST1H2AC nucleosome:ESR1:ESTG = complex of ESR1 dimer:ESTG, HIST1H2AC nucleosome, Ghost homologue of MYC gene, BCL2 gene
  HIST1H2AC nucleosome = complex of 2 hist2h3ca1, 2 Histone H2B, 2 si:ch1073-159d7.2, 2 Ghost homologue of HIST1H2AC
Evidence (PubMed): 19098913, 24371278

Reaction 9: ESR1:ESTG and KDM4B bind H3K9me3 target gene enhancers
Inputs: ESR1 dimer:ESTG + KDM4B-regulated genes:H3K9me3 nucleosome + KDM4B
Outputs: KDM4B-regulated genes:H3K9me3 nucleosome:ESR1:ESTG:KDM4B
Location: nucleoplasm
Where:
  KDM4B-regulated genes:H3K9me3 nucleosome = complex of Ghost homologue of KDM4B-regulated estrogen-responsive genes, Nucleosome with H3K9me3
  Nucleosome with H3K9me3 = complex of 2 Histone H2A, 2 Histone H2B, 2 si:ch1073-159d7.2, 2 Me3K10-HIST1H3A (hist2h3ca1)
  Histone H2A = any of Homologues of HIST1H2AB, Homologues of HIST1H2AJ, zgc:56685 (h2af1al)(2-130), h2ax1(2-129), Homologues of H2AFV
  Homologues of HIST1H2AB = any of si:ch1073-153i20.5, hist1h2a6, si:ch211-113a14.25(2-130), hist1h2a10, hist1h2a1 homologue E7FE07, hist1h2a11 (si:ch1073-159d7.11)(2-130), hist1h2a2 (hist1h2a4), hist1h2a3, h2ax(2-130)
  Homologues of HIST1H2AJ = any of si:ch211-113a14.25(2-128), hist1h2a11 (si:ch1073-159d7.11)(2-128), h2ax(2-128)
  Homologues of H2AFV = any of h2az2b, h2az2a
  Me3K10-HIST1H3A (hist2h3ca1): with N6,N6,N6-trimethyl-L-lysine at 10
  KDM4B-regulated genes:H3K9me3 nucleosome:ESR1:ESTG:KDM4B = complex of ESR1 dimer:ESTG, KDM4B-regulated genes:H3K9me3 nucleosome, KDM4B
Evidence (PubMed): 21445275, 23435229, 20682797, 23723241
Follows, from another pathway: ESR dimerizes
Next: step 10

Reaction 10: KDM4B demethylates H3K9me3 on estrogen-responsive target enhancers
Inputs: KDM4B-regulated genes:H3K9me3 nucleosome:ESR1:ESTG:KDM4B
Outputs: KDM4B-regulated genes:nucleosome:ESR1:ESTG + KDM4B
Location: nucleoplasm
Catalysed by: KDM4B-regulated genes:H3K9me3 nucleosome:ESR1:ESTG:KDM4B, histone H3K9 demethylase activity (active unit: KDM4B) (EC 1.14.11.66, 1.14.11.65)
Where:
  KDM4B-regulated genes:nucleosome:ESR1:ESTG = complex of Ghost homologue of KDM4B-regulated estrogen-responsive genes, ESR1 dimer:ESTG, Nucleosome
  Nucleosome = complex of 2 Histone H2A, 2 hist2h3ca1, 2 Histone H2B, 2 si:ch1073-159d7.2
Evidence (PubMed): 21445275, 23723241

Reaction 11: Progesterone stimulation promotes PGR:P4 binding to ESR1:ESTG
Inputs: ESR1 dimer:ESTG + HSP90:ATP:PTGES3:FKBP52:PGR:P4
Outputs: HSP90:HSP90 + ADP + FKBP4(2-459) + Pi + ESR1:ER:PGR:P4 + 2 ptges3a
Location: nucleoplasm
Catalysed by: HSP90:ATP:PTGES3:FKBP52:PGR:P4, ATP hydrolysis activity (active unit: HSP90:HSP90) (EC 3.6.1.3)
Where:
  HSP90:ATP:PTGES3:FKBP52:PGR:P4 = complex of HSP90:HSP90, FKBP4(2-459), 2 ptges3a, PGR:P4, ATP
  HSP90:HSP90 = any of HSP90, HSP90-beta dimer
  HSP90 = complex of 2 HSP90AA1 (hsp90aa1.2)
  HSP90-beta dimer = complex of 2 hsp90ab1
  PGR:P4 = complex of P4, PGR
  P4 = progesterone
  ESR1:ER:PGR:P4 = complex of ESR1 dimer:ESTG, PGR:P4
Evidence (PubMed): 26153859, 19274700, 12612073
Next: step 12

Reaction 12: ESR1:ESTG:PGR:P4 bind pioneer factors and coactivators
Inputs: FOXA1 + GATA3 + nrip1a + ESR1:ER:PGR:P4 + tle3b
Outputs: ESR1:ESTG:PGR:P4:FOXA1:GATA3:TLE3:NRIP:EP300
Location: nucleoplasm
Where:
  ESR1:ESTG:PGR:P4:FOXA1:GATA3:TLE3:NRIP:EP300 = complex of FOXA1, GATA3, nrip1a, ESR1:ER:PGR:P4, tle3b, Ghost homologue of EP300
Evidence (PubMed): 26153859, 23403292, 22545144

Reaction 13: FOXA1 and GATA3 bind to CCND1 promoter
Inputs: FOXA1 + CCND1 gene:H3K4me2 nucleosome:YY1:HDAC1 + GATA3
Outputs: yy1a + CCND1 gene:H3K4me2 nucleosome:FOXA1:GATA3 + HDAC1
Location: nucleoplasm
Where:
  CCND1 gene:H3K4me2 nucleosome:YY1:HDAC1 = complex of yy1a, HDAC1, Nucleosome with H3K4me2, Ghost homologue of CCND1 gene
  Nucleosome with H3K4me2 = complex of 2 Histone H2A, 2 Me2K5-HIST1H3A (hist2h3ca1), 2 Histone H2B, 2 si:ch1073-159d7.2
  Me2K5-HIST1H3A (hist2h3ca1): with N6,N6-dimethyl-L-lysine at 5
  CCND1 gene:H3K4me2 nucleosome:FOXA1:GATA3 = complex of FOXA1, GATA3, Nucleosome with H3K4me2, Ghost homologue of CCND1 gene
Evidence (PubMed): 21151129, 16009131, 21878914, 21934649, 18358809, 23172872, 16113099, 27062924, 16980581, 22056668, 18533032, 16087863, 15282324, 23192763

Reaction 14: p-TEFb phosphorylates serine 2 in RNA polymerase II CTD
Inputs: MYB gene:hypophosphorylated RNA polymerase II:TFIIF:ESR1:ESTG:P-TEFb + 52 ATP
Outputs: 52 ADP + MYB gene:hyperphosphorylated RNA polymerase II:TFIIF:ESR1:ESTG:P-TEFb
Location: nucleoplasm
Catalysed by: MYB gene:hypophosphorylated RNA polymerase II:TFIIF:ESR1:ESTG:P-TEFb, protein serine/threonine kinase activity (active unit: CDK9) (EC 2.7.11.-)
Where:
  MYB gene:hypophosphorylated RNA polymerase II:TFIIF:ESR1:ESTG:P-TEFb = complex of RNA Polymerase II holoenzyme complex (hypophosphorylated):TFIIF complex, Ghost homologue of MYB gene, ESR1:ESTG:P-TEFb
  RNA Polymerase II holoenzyme complex (hypophosphorylated):TFIIF complex = complex of POLR2F, POLR2I, POLR2C, polr2eb, Ghost homologue of POLR2D, POLR2H, POLR2J, POLR2B, POLR2G, POLR2L, POLR2K, phospho-polr2a {O-phospho-L-serine at 1843, O-phospho-L-serine at 1850, O-phospho-L-serine at 1857, O-phospho-L-serine at 1864, O-phospho-L-serine at 1871, O-phospho-L-serine at 1878, O-phospho-L-serine at 1892, O-phospho-L-serine at 1899, O-phospho-L-serine at 1906, O-phospho-L-serine at 1913, O-phospho-L-serine at 1920, O-phospho-L-serine at 1927, O-phospho-L-serine at 1934}, TFIIF
  TFIIF = complex of gtf2f2a, GTF2F1
  ESR1:ESTG:P-TEFb = complex of ESR1 dimer:ESTG, P-TEFb(Cyclin T1:Cdk9) complex
  P-TEFb(Cyclin T1:Cdk9) complex = complex of Ghost homologue of CCNT1, CDK9
  MYB gene:hyperphosphorylated RNA polymerase II:TFIIF:ESR1:ESTG:P-TEFb = complex of RNA Polymerase II holoenzyme complex (hyperphosphorylated):TFIIF complex, Ghost homologue of MYB gene, ESR1:ESTG:P-TEFb
  RNA Polymerase II holoenzyme complex (hyperphosphorylated):TFIIF complex = complex of TFIIF, RNA Polymerase II holoenzyme complex (hyperphosphorylated)
  RNA Polymerase II holoenzyme complex (hyperphosphorylated) = complex of POLR2F, POLR2J, POLR2I, POLR2C, phospho-polr2a {O-phospho-L-serine at 1843, O-phospho-L-serine at 1847, O-phospho-L-serine at 1850, O-phospho-L-serine at 1857, O-phospho-L-serine at 1861, O-phospho-L-serine at 1864, O-phospho-L-serine at 1868, O-phospho-L-serine at 1871, O-phospho-L-serine at 1875, O-phospho-L-serine at 1878, O-phospho-L-serine at 1882, O-phospho-L-serine at 1889, O-phospho-L-serine at 1892, O-phospho-L-serine at 1896, O-phospho-L-serine at 1899, O-phospho-L-serine at 1906, O-phospho-L-serine at 1910, O-phospho-L-serine at 1913, O-phospho-L-serine at 1917, O-phospho-L-serine at 1920, O-phospho-L-serine at 1924, O-phospho-L-serine at 1927, O-phospho-L-serine at 1931, O-phospho-L-serine at 1934}, polr2eb, POLR2B, POLR2G, Ghost homologue of POLR2D, POLR2L, POLR2K, POLR2H
Evidence (PubMed): 17690249, 22492511

Reaction 15: RUNX1 binds ESR1
Inputs: RUNX1:CBFB + ESR1 dimer:ESTG
Outputs: RUNX1:CBFB:ESR1:estrogen
Location: nucleoplasm
Where:
  RUNX1:CBFB = complex of CBFB, RUNX1
  RUNX1:CBFB:ESR1:estrogen = complex of RUNX1:CBFB, ESR1 dimer:ESTG
Evidence (PubMed): 20547749
Follows, from another pathway: CBFB binds RUNX1; ESR dimerizes

Reaction 16: NCOA1 binds ESR1:estrogen:TGFA gene
Inputs: NCOA1 + ESR1 dimer:estrogen:TGFA gene promoter
Outputs: ESR1 dimer:estrogen:TFGA gene:NCOA1
Location: nucleoplasm
Where:
  ESR1 dimer:estrogen:TGFA gene promoter = complex of ESR1 dimer:estrogen, Ghost homologue of TGFA Gene
  ESR1 dimer:estrogen:TFGA gene:NCOA1 = complex of NCOA1, ESR1 dimer:estrogen:TGFA gene promoter
Evidence (PubMed): 8876171, 7937828, 8197458

Reaction 17: ERBB4s80 forms a complex with estrogen receptor ESR1
Inputs: ERBB4s80 + ESR1 dimer:ESTG
Outputs: ERBB4s80:ESR1:estrogen
Location: nucleoplasm
Where:
  ERBB4s80 = any of ERBB4jmAcyt1s80 dimer, ERBB4jmAcyt2s80 dimer
  ERBB4jmAcyt1s80 dimer = complex of 2 phospho-ERBB4jmAcyt1s80 (erbb4a)
  phospho-ERBB4jmAcyt1s80 (erbb4a): with O4'-phospho-L-tyrosine at 1056, O4'-phospho-L-tyrosine at 1188, O4'-phospho-L-tyrosine at 1242
  ERBB4jmAcyt2s80 dimer = complex of 2 phospho-ERBB4jmAcyt2s80 (erbb4a)
  phospho-ERBB4jmAcyt2s80 (erbb4a): with O4'-phospho-L-tyrosine at 1172, O4'-phospho-L-tyrosine at 1226
  ERBB4s80:ESR1:estrogen = complex of ERBB4s80, ESR1 dimer:ESTG
Evidence (PubMed): 16912174
Follows, from another pathway: Translocation of ERBB4s80 to the nucleus; ESR dimerizes

Genes (64): E7FE07, R4GE15, carm1, cbfb, cdk9, cited1, ddx5, erbb4a, esr1, fkbp4, foxa1, gata3, gtf2a1, gtf2a2, gtf2f1, gtf2f2a, h2af1al, h2ax, h2ax1, h2az2a, h2az2b, hdac1, hist1h2a10, hist1h2a3, hist1h2a4, hist1h2a6, hist2h2l, hist2h3ca1, hsp90aa1.2, hsp90ab1, kat2b, kat5a, kdm1a, kdm4b, ncoa1, nrip1a, pgr, polr2a, polr2b, polr2c, polr2eb, polr2f, polr2g, polr2h, polr2i, polr2j, polr2k, polr2l, prmt1, ptges3a, runx1, si:ch1073-153i20.5, si:ch1073-159d7.11, si:ch1073-159d7.2, si:ch211-113a14.25, si:dkey-23a13.22, si:dkey-261m9.19, si:dkey-261m9.6, tbp, tle3b, yy1a, zgc:173585, zgc:173587, zgc:194989

Name of the pathway: Estrogen-dependent gene expression
Reactome R-DRE-9018519

Part of: ESR-mediated signaling

Evidence (PubMed): 21151129, 27288742, 24071518, 19274700, 25597633, 23954741, 15345050, 18377699, 20148673, 17510434, 23810978, 10873660, 28539435, 23684889, 19339991, 22056668, 23850489, 18301785, 17013392, 23192763, 25303530